Arginine and proline metabolism in Clostridium phoceensis DSM 100334
Subsystem of AGORA2 Clostridium phoceensis DSM 100334, a genome-scale metabolic model of Clostridium phoceensis DSM 100334, version 2.01. It holds 21 reactions and 20 genes.

1. Trans-aconitate methyltransferase (ACONMT), EC 2.1.1.144
   trans-Aconitate + S-Adenosyl-L-methionine -> E-3-carboxy-2-pentenedioate 6-methyl ester + S-Adenosyl-L-homocysteine  (cytosol)
   Genes: BN1969_RS05330

2. acetylornithine transaminase (ACOTA), EC 2.6.1.11
   N(2)-acetyl-L-ornithine + 2-Oxoglutarate <-> 2-acetamido-5-oxopentanoate + L-glutamate  (cytosol)
   Genes: BN1969_RS06225

3. glutamate 5-kinase (GLU5K), EC 2.7.2.11
   ATP + L-glutamate -> ADP + L-Glutamate 5-phosphate  (cytosol)
   Genes: BN1969_RS04060

4. Glutamate-5-semialdehyde dehydrogenase, reversible (G5SDr), EC 1.2.1.41
   L-Glutamate 5-phosphate + proton + Nicotinamide adenine dinucleotide phosphate - reduced <-> L-Glutamate 5-semialdehyde + Nicotinamide adenine dinucleotide phosphate + hydrogenphosphate  (cytosol)
   Genes: BN1969_RS04065

5. ornithine transacetylase (ORNTAC), EC 2.3.1.35
   N(2)-acetyl-L-ornithine + L-glutamate <-> N-acetyl-L-glutamate(2-) + Ornithine  (cytosol)
   Genes: BN1969_RS06235

6. acetylglutamate kinase (ACGK), EC 2.7.2.8
   N-acetyl-L-glutamate(2-) + ATP -> N-acetyl-L-gamma-glutamyl phosphate(3-) + ADP  (cytosol)
   Genes: BN1969_RS16950 or BN1969_RS06230

7. ornithine cyclodeaminase (ORNCD), EC 4.3.1.12
   Ornithine -> Ammonium + L-proline  (cytosol)
   Genes: BN1969_RS08015

8. L-ProlineNADP+ 5-oxidoreductase (P5CRyr), EC 1.5.1.2
   Nicotinamide adenine dinucleotide phosphate + L-proline <-> 1-Pyrroline-5-carboxylate + 2 proton + Nicotinamide adenine dinucleotide phosphate - reduced  (cytosol)
   Genes: BN1969_RS04055

9. L-ProlineNAD+ 5-Oxidoreductase (PRO1x), EC 1.5.1.2, 1.5.99.8
   Nicotinamide adenine dinucleotide + L-proline -> 1-Pyrroline-5-carboxylate + 2 proton + Nicotinamide adenine dinucleotide - reduced  (cytosol)
   Genes: BN1969_RS04055

10. amidase (AMID), EC 3.5.1.4
   4-Guanidinobutanamide + Water -> 4-Guanidinobutanoate + Ammonium  (cytosol)
   Genes: BN1969_RS03215

11. amidase (AMID2), EC 3.5.1.4
   Water + 2-Phenylacetamide -> Ammonium + phenylacetate  (cytosol)
   Genes: BN1969_RS03215

12. amidase (AMID4), EC 3.5.1.4
   Acetamide + Water -> Acetate + Ammonium  (cytosol)
   Genes: BN1969_RS03215

13. amidase (AMID5), EC 3.5.1.4
   Acrylamide + Water -> acrylate + Ammonium  (cytosol)
   Genes: BN1969_RS03215

14. arginine decarboxylase (ARGDC), EC 4.1.1.19
   L-arginine + proton -> agmatinium(2+) + Carbon dioxide  (cytosol)
   Genes: BN1969_RS15320 or BN1969_RS03550

15. agmatinase (AGMT), EC 3.5.3.11
   agmatinium(2+) + Water -> Putrescine + Urea  (cytosol)
   Genes: BN1969_RS15310

16. carboxyspermidine:NADP+ oxidoreductase (CSPMDDH), EC 1.5.1.43
   L-Aspartate 4-semialdehyde + Nicotinamide adenine dinucleotide phosphate - reduced + Putrescine <-> Carboxyspermidine + Water + Nicotinamide adenine dinucleotide phosphate  (cytosol)
   Genes: BN1969_RS15305

17. carboxyspermidine decarboxylase (CSPMDDC), EC 4.1.1, 4.1.1.96
   Carboxyspermidine + 2 proton -> Carbon dioxide + Spermidine  (cytosol)
   Genes: BN1969_RS15300

18. Creatinine iminohydrolase (CRTNIH)
   creatinine + Water + proton <-> N-Methylhydantoin + Ammonium  (cytosol)
   Genes: BN1969_RS10835

19. N-Methylimidazolidine-2,4-dione amidohydrolase (ATP-hydrolysing) (MIMDZLDAH)
   ATP + 2 Water + N-Methylhydantoin <-> ADP + 2 proton + N-Carbamoylsarcosine + hydrogenphosphate  (cytosol)
   Genes: BN1969_RS15140 or BN1969_RS15135

20. 2-dehydro-3-deoxy-phosphogluconate aldolase (DDPGA), EC 4.1.2.14
   4-hydroxy-2-oxoglutarate(2-) <-> glyoxylate + Pyruvate  (cytosol)
   Genes: BN1969_RS06325 and BN1969_RS06325

21. 5-Methylthioribose-1-Phosphate Isomerase (MTRI), EC 5.3.1.23
   5-Methylthio-5-deoxy-D-ribose 1-phosphate <-> 5-Methylthio-5-deoxy-D-ribulose 1-phosphate  (cytosol)
   Genes: BN1969_RS04260